Serine biosynthesis in Jeotgalicoccus saudimassiliensis 13MG44

Genome GCF_000756715.1 (Bacilli); 3 of 4 orthologous groups present.

- SerA, Phosphoglycerate dehydrogenase (COG0111; EC 1.1.1.95): RZ44_RS04670 (WP_052108805.1, 307 aa), RZ44_RS06615 (WP_035809750.1, 531 aa), RZ44_RS10915 (WP_035811387.1, 310 aa)
  (2R)-3-phosphoglycerate + NAD(+) = 3-phosphooxypyruvate + NADH + H(+)
- SerB, Phosphoserine phosphatase (COG0560; EC 3.1.3.3): RZ44_RS06710 (WP_035809774.1, 222 aa)
  (1) O-phospho-L-serine + H2O = L-serine + phosphate. (2) O-phospho-D-serine + H2O = D-serine + phosphate
- GlyA, Glycine/serine hydroxymethyltransferase (COG0112; EC 2.1.2.1): RZ44_RS09730 (WP_035810858.1, 411 aa)
  (6R)-5,10-methylene-5,6,7,8-tetrahydrofolate + glycine + H2O = (6S)-5,6,7,8-tetrahydrofolate + L-serine
Not found in this genome: SerC (COG1932)
